TCA cycle II (plants and fungi)

Organism: Solanum lycopersicum
Source: TomatoCyc table of 20230103 (computationally predicted pathway/genome database)

Reactions in order:
1. fumarate + H2O <=> (S)-malate (EC 4.2.1.2; FUMHYDR-RXN)
   enzyme: fumarase C, encoded by Solyc06g009820.3, Solyc06g009830.3, Solyc06g009840.3, Solyc09g075450.3
   follows step 9
2. (S)-malate + NAD+ <=> oxaloacetate + NADH + H+ (EC 1.1.1.37; MALATE-DEH-RXN)
   enzyme: malate dehydrogenase, encoded by Solyc01g090710.4, Solyc01g106480.4, Solyc02g063490.3, Solyc03g115990.3, Solyc07g062650.4, Solyc09g090140.5, Solyc09g091070.3, Solyc12g014180.2
3. acetyl-CoA + H2O + oxaloacetate => citrate + coenzyme A + H+ (EC 2.3.3.3, 2.3.3.16, 2.3.3.1; CITSYN-RXN)
   enzyme: citrate synthase, encoded by Solyc01g073740.4, Solyc07g055840.3, Solyc12g011000.2
4. citrate <=> cis-aconitate + H2O (EC 4.2.1.3; ACONITATEDEHYDR-RXN)
   enzyme: aconitate hydratase, encoded by Solyc07g052350.3, Solyc12g005860.2
5. cis-aconitate + H2O <=> D-threo-isocitrate (EC 4.2.1.3; ACONITATEHYDR-RXN)
   enzyme: aconitate hydratase, encoded by Solyc07g052350.3, Solyc12g005860.2
6. NAD+ + D-threo-isocitrate => 2-oxoglutarate + NADH + CO2 (EC 1.1.1.286, 1.1.1.41; ISOCITRATE-DEHYDROGENASE-NAD+-RXN)
   enzyme: isocitrate dehydrogenase, encoded by Solyc02g082860.3, Solyc08g077920.3, Solyc08g077930.3, Solyc10g074500.2
7. 2-oxoglutarate + coenzyme A + NAD+ => succinyl-CoA + CO2 + NADH (EC 1.2.1.105; 2OXOGLUTARATEDEH-RXN)
   no enzyme is linked to this step in the database
8. succinyl-CoA + ADP + phosphate <=> succinate + coenzyme A + ATP (EC 6.2.1.5; SUCCCOASYN-RXN)
   enzyme: succinyl-CoA synthetase, encoded by Solyc01g007910.3, Solyc02g005350.3, Solyc06g083790.3
9. an electron-transfer quinone + succinate [in] <=> an electron-transfer quinol + fumarate [in] (EC 1.3.5.1; RXN-14971; location: inner membrane (sensu Gram-negative Bacteria))
   enzyme: succinate dehydrogenase, encoded by Solyc01g097020.4, Solyc02g085350.4, Solyc02g092730.4, Solyc02g092740.1, Solyc02g093680.3, Solyc04g055020.2, Solyc04g055030.2, Solyc04g079180.3, Solyc06g073360.3, Solyc06g073900.3, Solyc11g071790.2, Solyc12g088900.2

Genes (36): Solyc06g009820, Solyc06g009830, Solyc06g009840, Solyc09g075450, Solyc01g090710, gMDH, Solyc02g063490, Solyc03g115990, mMDH1, Solyc09g090140, Solyc09g091070, mMDH2, Solyc01g073740, Solyc07g055840, Solyc12g011000, Solyc07g052350, Solyc12g005860, Solyc02g082860, Solyc08g077920, Solyc08g077930, ICDH1, SCOA, Solyc02g005350, Solyc06g083790, Solyc01g097020, Solyc02g085350, Solyc02g092730, Solyc02g092740, Solyc02g093680, Solyc04g055020, Solyc04g055030, Solyc04g079180, Solyc06g073360, Solyc06g073900, Solyc11g071790, Solyc12g088900

Identifier: PWY-5690
Synonyms: TCA cycle -- aerobic respiration; tricarboxylic acid cycle; citric acid cycle; Szent-Gyorgyi-Krebs cycle; Krebs cycle
Pathway class: TCA cycle
Part of: superpathway of cytosolic glycolysis (plants), pyruvate dehydrogenase and TCA cycle
Evidence in the reference record: computational

Summary (from the reference record of this pathway):
One of the main differences between the eukaryotic TCA cycle (described in this pathway) and the prokaryotic TCA cycle I (prokaryotic) is that the later contains an alternative route between (S)-malate and oxaloacetate, catalyzed by the enzyme malate:quinone oxidoreductase (EC 1.1.99.16). That enzyme is found in some bacteria, but is absence from most eukaryotes, in which the reaction is catalyzed only by the mitochondrial malate dehydrogenase (EC 1.1.1.37). Another difference concerns the enzyme isocitrate dehydrogenase. Prokaryotes possess only an isocitrate dehydrogenase (NADP-dependent) form, which supports both respiration via the TCA cycle and glutamate biosynthesis for anabolic reactions. Eukaryotes, on the other hand, have two types of the enzyme - NADP-dependent forms (EC 1.1.1.42) and NAD-dependent forms (EC 1.1.1.41). It has been shown that the NADP-dependent enzymes are involved primarily in glutamate biosynthesis, while the NAD-dependent enzymes are involved in respiration [PMID 2198251].
